Bacterial secretion system - Bacillus kandeliae
KEGG pathway bkn03070
Organism: Bacillus kandeliae (Prokaryotes > Bacteria > Bacilli > Bacillus)
Projected from a reference pathway through KEGG orthologs, so not all of it need apply to this organism.
Only part of this genome's gene assignments is listed here.
Class: Environmental Information Processing > Membrane transport

Gram-negative bacteria secrete a wide range of proteins whose functions include biogenesis of organelles, such as pilli and flagella, nutrient acquisition, virulence, and efflux of drugs and other toxins. Six distinct secretion systems have been shown to mediate protein export through the inner and outer membranes of Gram-negative bacteria. These pathways are highly conserved throughout the Gram-negative bacterial species. In Gram-positive bacteria, secreted proteins are commonly translocated across the single membrane by the Sec pathway or the two-arginine (Tat) pathway.

Genes:
* secA (WDJ61_16135): preprotein translocase subunit SecA [K03070; EC 7.4.2.8]
* secA2 (WDJ61_16480): preprotein translocase subunit SecA [K03070; EC 7.4.2.8]
* secE (WDJ61_00605): preprotein translocase subunit SecE [K03073]
* secG (WDJ61_15770): preprotein translocase subunit SecG [K03075]
* secY (WDJ61_00780): preprotein translocase subunit SecY [K03076]
* ffh (WDJ61_06685): signal recognition particle subunit SRP54 [K03106; EC 3.6.5.4]
* ftsY (WDJ61_06675): fused signal recognition particle receptor [K03110]
* tatC (WDJ61_02440): sec-independent protein translocase protein TatC [K03118]
* tatC (WDJ61_03575): sec-independent protein translocase protein TatC [K03118]
* yajC (WDJ61_12950): preprotein translocase subunit YajC [K03210]
* yidC (WDJ61_09025): YidC/Oxa1 family membrane protein insertase [K03217]
* spoIIIJ (WDJ61_18435): YidC/Oxa1 family membrane protein insertase [K03217]
* secDF (WDJ61_12925): SecD/SecF fusion protein [K12257]
